Tetrahydrofolate interconversion in Actinomadura harenae

Class: One-carbon metabolism. Proteins placed by automatic annotation (unreviewed entries).

Member: glycine hydroxymethyltransferase (EC 2.1.2.1). Genes: glyA (EBO15_27410, A0A3M2LS54), glyA (EBO15_18065, A0A3M2M1I4)
  (6R)-5,10-methylene-5,6,7,8-tetrahydrofolate + glycine + H2O = (6S)-5,6,7,8-tetrahydrofolate + L-serine [RHEA:15481]
Member: methylenetetrahydrofolate reductase (NADH) (EC 1.5.1.54); methylenetetrahydrofolate reductase [NAD(P)H] (EC 1.5.1.20). Genes: metF (EBO15_26420, A0A3M2LSS4)
  (6S)-5-methyl-5,6,7,8-tetrahydrofolate + NAD(+) = (6R)-5,10-methylene-5,6,7,8-tetrahydrofolate + NADH + H(+) [RHEA:19821]
Member: methenyltetrahydrofolate cyclohydrolase (EC 3.5.4.9); methylenetetrahydrofolate dehydrogenase (NADP(+)) (EC 1.5.1.5). Genes: folD (EBO15_24810, A0A3M2LUV6)
  (6R)-5,10-methenyltetrahydrofolate + H2O = (6R)-10-formyltetrahydrofolate + H(+) [RHEA:23700]
  (6R)-5,10-methylene-5,6,7,8-tetrahydrofolate + NADP(+) = (6R)-5,10-methenyltetrahydrofolate + NADPH [RHEA:22812]
